Fatty acid elongation in Xanthomonas albilineans (strain GPE PC73 / CFBP 7063)
Subsystem of Path2Models BMID000000140914, a genome-scale metabolic model of Xanthomonas albilineans (strain GPE PC73 / CFBP 7063). It holds 25 reactions and 15 genes.
The model assigns no subsystems; reactions are grouped by the KEGG pathway of their KEGG reaction, so a group may be only a fragment of its pathway. Arrows are two-way because the pipeline did not curate directions.

1. butanoyl-CoA:acetyl-CoA C-butanoyltransferase, EC 2.3.1.155, 2.3.1.16, 2.3.1.9
   CoA + 3-oxohexanoyl-CoA <=> acetyl-CoA(4-) + butanoyl-CoA  (intracellular)
   Genes: XALc_2525 or XALc_3086 or XALc_1595
   KEGG R01177

2. Hexanoyl-CoA:acetyl-CoA C-acyltransferase, EC 2.3.1.155, 2.3.1.16, 2.3.1.9
   CoA + 3-oxooctanoyl-CoA <=> acetyl-CoA(4-) + hexanoyl-CoA  (intracellular)
   Genes: XALc_1595
   KEGG R04747

3. Octanoyl-CoA:acetyl-CoA C-acyltransferase, EC 2.3.1.155, 2.3.1.16, 2.3.1.9
   CoA + 3-oxodecanoyl-CoA <=> acetyl-CoA(4-) + octanoyl-CoA(4-)  (intracellular)
   Genes: XALc_1595
   KEGG R03778

4. Decanoyl-CoA:acetyl-CoA C-acyltransferase, EC 2.3.1.155, 2.3.1.16, 2.3.1.9
   CoA + 3-oxolauroyl-CoA <=> acetyl-CoA(4-) + decanoyl-CoA  (intracellular)
   Genes: XALc_1595
   KEGG R04742

5. Lauroyl-CoA:acetyl-CoA C-acyltransferase, EC 2.3.1.155, 2.3.1.16, 2.3.1.9
   CoA + 3-oxotetradecanoyl-CoA <=> acetyl-CoA(4-) + lauroyl-CoA(4-)  (intracellular)
   Genes: XALc_1595
   KEGG R03858

6. myristoyl-CoA:acetylCoA C-myristoyltransferase, EC 2.3.1.155, 2.3.1.16, 2.3.1.9
   CoA + 3-oxopalmitoyl-CoA(4-) <=> acetyl-CoA(4-) + myristoyl-CoA(4-)  (intracellular)
   Genes: XALc_1595
   KEGG R03991

7. trans-Tetradec-2-enoyl-CoA reductase, EC 1.3.1.38, 1.3.1.8
   H(+) + NADPH + trans-tetradec-2-enoyl-CoA <=> myristoyl-CoA(4-) + NADP(+)  (intracellular)
   Genes: XALc_2197
   KEGG R03989

8. hexadecanoyl-CoA:NADP+ trans-2-oxidoreductase, EC 1.3.1.38, 1.3.1.8
   H(+) + (E)-hexadec-2-enoyl-CoA + NADPH <=> NADP(+) + palmitoyl-CoA  (intracellular)
   Genes: XALc_2197
   KEGG R01278

9. trans-Dodec-2-enoyl-CoA reductase, EC 1.3.1.38, 1.3.1.8
   H(+) + NADPH + trans-dodec-2-enoyl-CoA(4-) <=> lauroyl-CoA(4-) + NADP(+)  (intracellular)
   Genes: XALc_2197
   KEGG R03856

10. trans-Dec-2-enoyl-CoA reductase, EC 1.3.1.38, 1.3.1.8
   H(+) + trans-dec-2-enoyl-CoA + NADPH <=> decanoyl-CoA + NADP(+)  (intracellular)
   Genes: XALc_2197
   KEGG R04753

11. trans-Oct-2-enoyl-CoA reductase, EC 1.3.1.38, 1.3.1.8
   H(+) + NADPH + trans-oct-2-enoyl-CoA <=> octanoyl-CoA(4-) + NADP(+)  (intracellular)
   Genes: XALc_2197
   KEGG R03776

12. trans-Hex-2-enoyl-CoA reductase, EC 1.3.1.38, 1.3.1.8
   H(+) + NADPH + trans-hex-2-enoyl-CoA <=> NADP(+) + hexanoyl-CoA  (intracellular)
   Genes: XALc_2197
   KEGG R06985

13. Palmitoyl-CoA hydrolase, EC 3.1.2.2, 3.1.2.22
   H2O + palmitoyl-CoA <=> H(+) + palmitate + CoA  (intracellular)
   Genes: XALc_0911 or XALc_2774 or XALc_1348
   KEGG R01274

14. (S)-hydroxyhexanoyl-CoA:NAD+ oxidoreductase, EC 1.1.1.211, 1.1.1.35
   H(+) + NADH(2-) + 3-oxohexanoyl-CoA <=> (S)-3-hydroxyhexanoyl-CoA + NAD(+)  (intracellular)
   Genes: XALc_1594 or XALc_2548
   KEGG R04748

15. (S)-Hydroxyhexanoyl-CoA hydro-lyase, EC 4.2.1.-, 4.2.1.17, 4.2.1.74
   H2O + trans-hex-2-enoyl-CoA <=> (S)-3-hydroxyhexanoyl-CoA  (intracellular)
   Genes: XALc_2548
   KEGG R04749

16. (S)-hydroxyoctanoyl-CoA:NAD+ oxidoreductase, EC 1.1.1.211, 1.1.1.35
   H(+) + NADH(2-) + 3-oxooctanoyl-CoA <=> (S)-3-hydroxyoctanoyl-CoA + NAD(+)  (intracellular)
   Genes: XALc_1594 or XALc_2548
   KEGG R04745

17. (S)-Hydroxyoctanoyl-CoA hydro-lyase, EC 4.2.1.17, 4.2.1.74
   H2O + trans-oct-2-enoyl-CoA <=> (S)-3-hydroxyoctanoyl-CoA  (intracellular)
   Genes: XALc_2548
   KEGG R04746

18. (S)-hydroxydecanoyl-CoA:NAD+ oxidoreductase, EC 1.1.1.211, 1.1.1.35
   H(+) + NADH(2-) + 3-oxodecanoyl-CoA <=> (S)-3-hydroxydecanoyl-CoA + NAD(+)  (intracellular)
   Genes: XALc_1594 or XALc_2548
   KEGG R04743

19. (S)-Hydroxydecanoyl-CoA hydro-lyase, EC 4.2.1.17, 4.2.1.74
   H2O + trans-dec-2-enoyl-CoA <=> (S)-3-hydroxydecanoyl-CoA  (intracellular)
   Genes: XALc_2548 or MetaCyc_GJN1_911_MONOMER or MetaCyc_GJN1_1059_MONOMER or MetaCyc_GJN1_1062_MONOMER or MetaCyc_GJN1_1332_MONOMER or MetaCyc_GJN1_1346_MONOMER or MetaCyc_GJN1_3037_MONOMER
   KEGG R04744

20. (S)-3-hydroxydodecanoyl-CoA:NAD+ oxidoreductase, EC 1.1.1.211, 1.1.1.35
   H(+) + NADH(2-) + 3-oxolauroyl-CoA <=> (S)-3-hydroxylauroyl-CoA + NAD(+)  (intracellular)
   Genes: XALc_1594 or XALc_2548
   KEGG R04741

21. (S)-3-Hydroxydodecanoyl-CoA hydro-lyase, EC 4.2.1.17, 4.2.1.74
   H2O + trans-dodec-2-enoyl-CoA(4-) <=> (S)-3-hydroxylauroyl-CoA  (intracellular)
   Genes: XALc_2548
   KEGG R04170

22. (S)-3-Hydroxytetradecanoyl-CoA:NAD+ oxidoreductase, EC 1.1.1.211, 1.1.1.35
   H(+) + NADH(2-) + 3-oxotetradecanoyl-CoA <=> (S)-3-hydroxytetradecanoyl-CoA + NAD(+)  (intracellular)
   Genes: XALc_1594 or XALc_2548
   KEGG R04739

23. (S)-3-Hydroxytetradecanoyl-CoA hydro-lyase, EC 4.2.1.17, 4.2.1.74
   H2O + trans-tetradec-2-enoyl-CoA <=> (S)-3-hydroxytetradecanoyl-CoA  (intracellular)
   Genes: XALc_2548
   KEGG R04740

24. (S)-3-Hydroxyhexadecanoyl-CoA:NAD+ oxidoreductase, EC 1.1.1.211, 1.1.1.35
   H(+) + NADH(2-) + 3-oxopalmitoyl-CoA(4-) <=> NAD(+) + (S)-3-hydroxypalmitoyl-CoA  (intracellular)
   Genes: XALc_1594 or XALc_2548
   KEGG R04737

25. (S)-3-Hydroxyhexadecanoyl-CoA hydro-lyase, EC 4.2.1.17, 4.2.1.74
   H2O + (E)-hexadec-2-enoyl-CoA <=> (S)-3-hydroxypalmitoyl-CoA  (intracellular)
   Genes: XALc_2548
   KEGG R04738

Genes: XALc_2525, XALc_3086, XALc_1595, XALc_1594, XALc_2548, MetaCyc_GJN1_911_MONOMER, MetaCyc_GJN1_1059_MONOMER, MetaCyc_GJN1_1062_MONOMER, MetaCyc_GJN1_1332_MONOMER, MetaCyc_GJN1_1346_MONOMER, MetaCyc_GJN1_3037_MONOMER, XALc_0911, XALc_2774, XALc_1348, XALc_2197